MapMan bin: Cell cycle organisation > mitosis and meiosis > meiotic recombination > meiotic crossover > class II interference-insensitive crossover pathway > MUS81-independent pathway > endonuclease (FAN1)
Species: Anthoceros agrestis
Database: MapMan bin assignment (PLAZA 5.0)
Identifier: 13.3.5.5.2.2.1
Parent bin: Cell cycle organisation > mitosis and meiosis > meiotic recombination > meiotic crossover > class II interference-insensitive crossover pathway > MUS81-independent pathway

Genes assigned to this bin (1):
- AagrBONN_evm.TU.Sc2ySwM_344.4128
